Organism: Sisymbrium irio
Source: PlantRegMap
Method: promoter scan with the factor's binding motif, no further support

Genes with the motif in their promoter (1022):
676695210, 676695262, 676695416, 676695538, 676695654, 676695692, 676695728, 676695794, 676695798, 676695850, 676695852, 676695916, 676695960, 676695966, 676695968, 676696034, 676696040, 676696052, 676696144, 676696226, 676696258, 676696302, 676696312, 676696358, 676696520,
676696576, 676696632, 676696878, 676696918, 676696928, 676696978, 676697052, 676697088, 676697124, 676697212, 676697284, 676697294, 676697384, 676697414, 676697496, 676697534, 676697606, 676697622, 676697726, 676697994, 676698000, 676698016, 676698076, 676698152, 676698508,
676698612, 676698622, 676698940, 676698982, 676699042, 676699138, 676699272, 676699304, 676699344, 676699430, 676699484, 676699628, 676699662, 676699824, 676699836, 676699934, 676699978, 676700090, 676700100, 676700180, 676700188, 676700478, 676700500, 676700530, 676700554,
676700594, 676700650, 676700770, 676700810, 676700932, 676700942, 676700966, 676701130, 676701150, 676701160, 676701234, 676701364, 676701648, 676701812, 676701874, 676701962, 676702076, 676702252, 676702282, 676702390, 676702488, 676702504, 676702540, 676702580, 676702842,
676703012, 676703210, 676703212, 676703490, 676703544, 676703566, 676703654, 676703702, 676703760, 676703816, 676703822, 676704112, 676704198, 676704200, 676704310, 676704588, 676704602, 676704628, 676704694, 676704836, 676704880, 676705026, 676705028, 676705036, 676705054,
676705104, 676705154, 676705202, 676705572, 676705704, 676705890, 676706002, 676706036, 676706048, 676706070, 676706126, 676706156, 676706332, 676706384, 676706434, 676706438, 676706446, 676706452, 676706580, 676706592, 676706612, 676706714, 676706976, 676706984, 676707014,
676707158, 676707162, 676707284, 676707286, 676707404, 676707498, 676707508, 676707668, 676707700, 676707766, 676707822, 676707876, 676707924, 676707946, 676708006, 676708502, 676708564, 676708604, 676708710, 676709124, 676709152, 676709270, 676709326, 676709390, 676709666,
676709750, 676710126, 676710154, 676710158, 676710192, 676710216, 676710228, 676710264, 676710400, 676711234, 676711270, 676711286, 676711424, 676711506, 676711570, 676711614, 676711686, 676711954, 676711964, 676711998, 676712018, 676712056, 676712210, 676712422, 676712454,
676712518, 676712650, 676712858, 676713090, 676713390, 676713490, 676713616, 676713826, 676713828, 676713926, 676713948, 676714484, 676714670, 676714722, 676714738, 676714742, 676714876, 676715088, 676715266, 676715406, 676715570, 676715648, 676715652, 676715714, 676715800,
676715954, 676716050, 676716330, 676716626, 676716638, 676716742, 676716812, 676716818, 676716960, 676716982, 676717102, 676717144, 676717182, 676717428, 676717474, 676717504, 676717518, 676717570, 676717626, 676717808, 676717950, 676717994, 676718044, 676718138, 676718280,
676718294, 676718394, 676718570, 676718592, 676718620, 676718654, 676718988, 676718990, 676719240, 676719314, 676719340, 676719368, 676719706, 676719718, 676719724, 676719740, 676719846, 676719856, 676719916, 676720054, 676720126, 676720308, 676720310, 676720508, 676720578,
676720652, 676720716, 676720726, 676720738, 676720784, 676720796, 676721044, 676721338, 676721410, 676721430, 676721500, 676721520, 676721574, 676721594, 676721670, 676721672, 676721812, 676721828, 676721858, 676721986, 676722004, 676722072, 676722140, 676722286, 676722350,
676722384, 676722426, 676722588, 676722702, 676722712, 676722724, 676722776, 676722840, 676722884, 676722954, 676722984, 676723096, 676723228, 676723236, 676723238, 676723604, 676723628, 676723650, 676723712, 676723726, 676723806, 676723922, 676723936, 676724162, 676724232,
676724298, 676724406, 676724410, 676724538, 676724550, 676724610, 676724612, 676724996, 676725066, 676725104, 676725292, 676725342, 676725548, 676725650, 676725744, 676725938, 676726048, 676726246, 676726302, 676726354, 676726374, 676726614, 676726630, 676726678, 676726704,
676726800, 676726892, 676727080, 676727198, 676727310, 676727336, 676727540, 676727550, 676727596, 676727828, 676728156, 676728164, 676728242, 676728396, 676728402, 676728650, 676728748, 676728854, 676728894, 676729074, 676729110, 676729164, 676729218, 676729352, 676729356,
676729364, 676729720, 676729770, 676729784, 676729916, 676729974, 676729984, 676730006, 676730174, 676730318, 676730444, 676730446, 676730708, 676730774, 676730786, 676730802, 676731016, 676731162, 676731470, 676731540, 676731704, 676731852, 676731854, 676731862, 676731902,
676731912, 676731920, 676731942, 676731988, 676732020, 676732044, 676732064, 676732074, 676732108, 676732140, 676732336, 676732450, 676732700, 676732896, 676732930, 676732952, 676733062, 676733100, 676733170, 676733184, 676733424, 676733446, 676733562, 676733564, 676733636,
676733638, 676734142, 676734422, 676734450, 676734452, 676734488, 676734496, 676734570, 676734630, 676734860, 676734864, 676734992, 676734998, 676735232, 676735422, 676735424, 676735454, 676735578, 676735600, 676735680, 676735700, 676735758, 676735866, 676736044, 676736064,
676736080, 676736082, 676736102, 676736296, 676736340, 676736404, 676736978, 676737064, 676737134, 676737280, 676737288, 676737438, 676737504, 676737574, 676737622, 676737634, 676737836, 676737950, 676738110, 676738114, 676738134, 676738638, 676738650, 676738706, 676738754,
676738772, 676738850, 676738920, 676738972, 676739342, 676739346, 676739400, 676739472, 676739476, 676739656, 676739740, 676739762, 676739828, 676739862, 676739886, 676740024, 676740032, 676740066, 676740140, 676740146, 676740182, 676740280, 676740624, 676740796, 676740840,
676740850, 676740860, 676740890, 676740928, 676740956, 676741084, 676741290, 676741330, 676741358, 676741502, 676741608, 676741770, 676741926, 676742170, 676742182, 676742248, 676742422, 676742424, 676742506, 676742526, 676742528, 676742824, 676743042, 676743050, 676743080,
676743102, 676743488, 676743706, 676743752, 676744016, 676744024, 676744400, 676744434, 676744520, 676744694, 676744984, 676744990, 676745224, 676745272, 676745544, 676745546, 676745774, 676745792, 676745858, 676746204, 676746284, 676746378, 676746472, 676746516, 676746796,
676746886, 676747268, 676747540, 676747588, 676747698, 676747728, 676747738, 676747740, 676747838, 676747914, 676747938, 676748296, 676748492, 676748504, 676748522, 676748524, 676748526, 676748534, 676748658, 676748986, 676749188, 676749226, 676749248, 676749280, 676749318,
676749362, 676749408, 676749448, 676749450, 676749462, 676749572, 676749574, 676749796, 676749966, 676749970, 676749978, 676750254, 676750410, 676750430, 676750538, 676750558, 676750590, 676750640, 676750648, 676750740, 676750742, 676750806, 676750874, 676750876, 676750896,
676751122, 676751180, 676751188, 676751574, 676751576, 676751646, 676751694, 676751698, 676751708, 676751866, 676751874, 676751886, 676751888, 676751978, 676752000, 676752012, 676752384, 676752754, 676752758, 676752900, 676753044, 676753124, 676753412, 676753690, 676753778,
676753890, 676753916, 676753976, 676753982, 676754250, 676754286, 676754328, 676754400, 676754454, 676754730, 676754912, 676755098, 676755278, 676755396, 676755418, 676755630, 676756194, 676756264, 676756324, 676756428, 676756430, 676756502, 676756510, 676756590, 676756668,
676756678, 676756754, 676756974, 676756976, 676756998, 676757054, 676757292, 676757380, 676757470, 676757566, 676757652, 676757674, 676757682, 676757794, 676757920, 676757976, 676758040, 676758254, 676758296, 676758346, 676758370, 676758564, 676758722, 676758790, 676758844,
676758912, 676758958, 676758964, 676758986, 676759094, 676759150, 676759160, 676759324, 676759578, 676759630, 676760290, 676760356, 676760418, 676760468, 676760484, 676760500, 676760524, 676760632, 676760682, 676760710, 676760746, 676760794, 676760842, 676760946, 676761000,
676761038, 676761102, 676761104, 676761284, 676761328, 676761350, 676761376, 676761384, 676761902, 676762094, 676762104, 676762238, 676762908, 676762914, 676763018, 676763146, 676763178, 676763180, 676763374, 676763524, 676763526, 676763566, 676763654, 676763698, 676763796,
676763836, 676764042, 676764114, 676764118, 676764238, 676764338, 676764440, 676764462, 676764748, 676764766, 676764972, 676765088, 676765270, 676765286, 676765294, 676765306, 676765568, 676765662, 676765792, 676765892, 676766050, 676766072, 676766620, 676766622, 676766650,
676766702, 676766772, 676766962, 676767046, 676767142, 676767268, 676767496, 676767498, 676767772, 676767792, 676767806, 676767834, 676767880, 676768078, 676768160, 676768418, 676768470, 676768616, 676768678, 676768682, 676768850, 676768912, 676768920, 676769156, 676769396,
676769502, 676769610, 676769630, 676769690, 676769970, 676769974, 676770102, 676770112, 676770274, 676770404, 676770472, 676770522, 676770558, 676770686, 676770802, 676770820, 676770892, 676770970, 676771114, 676771206, 676771316, 676771536, 676771664, 676771684, 676771698,
676771702, 676771740, 676771960, 676772036, 676772082, 676772136, 676772400, 676772440, 676772582, 676772800, 676772804, 676772836, 676772874, 676772938, 676772968, 676773148, 676773150, 676773402, 676773462, 676773544, 676773824, 676774236, 676774442, 676774506, 676774626,
676774752, 676774866, 676774910, 676774942, 676774974, 676775190, 676775214, 676775366, 676775504, 676775528, 676775752, 676775756, 676775758, 676776066, 676776542, 676776702, 676776728, 676776762, 676776774, 676776872, 676776948, 676777278, 676777298, 676777470, 676777480,
676777528, 676777586, 676777652, 676777752, 676777806, 676777828, 676778198, 676778240, 676778312, 676778378, 676778384, 676778402, 676778586, 676778736, 676779036, 676779090, 676779124, 676779198, 676779208, 676779454, 676779456, 676779470, 676779524, 676779568, 676779648,
676779680, 676779848, 676780312, 676780358, 676780456, 676780474, 676780518, 676780522, 676780616, 676780740, 676780812, 676781024, 676781026, 676781158, 676781162, 676781220, 676781252, 676781470, 676781564, 676781748, 676782036, 676782098, 676782108, 676782186, 676782210,
676782244, 676782390, 676782656, 676782858, 676782862, 676782940, 676782950, 676783164, 676783190, 676783316, 676783328, 676783336, 676783340, 676783342, 676783490, 676783660, 676783676, 676783712, 676783742, 676783830, 676783894, 676783936, 676784020, 676784068, 676784150,
676784154, 676784156, 676784178, 676784180, 676784670, 676784694, 676784862, 676784928, 676785004, 676785148, 676785160, 676785194, 676785314, 676785354, 676785474, 676785528, 676785558, 676785578, 676785776, 676785788, 676785836, 676785852, 676785992, 676786244, 676786336,
676786434, 676786524, 676786586, 676786836, 676786860, 676786898, 676786900, 676787126, 676787148, 676787492, 676787534, 676787548, 676787604, 676787614, 676787764, 676787820, 676788032, 676788120, 676788256, 676788348, 676788398, 676788594, 676788678, 676788690, 676788818,
676789070, 676789072, 676789366, 676789608, 676789618, 676789706, 676789714, 676789816, 676790030, 676790084, 676790230, 676790300, 676790652, 676790768, 676790886, 676790976, 676791062, 676791422, 676791428, 676791680, 676791696, 676791856, 676791896, 676791954, 676792276,
676792300, 676792382, 676792786, 676793092, 676793242, 676793246, 676793290, 676793396, 676793464, 676793528, 676793552, 676793562, 676793986, 676794452, 676794532, 676794576, 676794598, 676794650, 676794684, 676794954, 676795040, 676795044

Regulon: 676758536 targets
